One subsystem of EMBL GEMs Nodosilinea nodulosa PCC 7104, a genome-scale metabolic model of Nodosilinea nodulosa PCC 7104: 6 reactions and 4 genes.
The model file names no subsystems; reactions are grouped by the subsystem or pathway that their identifiers have in BiGG, VMH, KEGG or MetaCyc, so a group may be only a fragment of its pathway.

1. Oxygen Independent coproporphyrinogen-III oxidase
   2 S-Adenosyl-L-methionine + Coproporphyrinogen III + 2 Nicotinamide adenine dinucleotide phosphate - reduced + 2 Ferredoxin (oxidized form 4:2) => 2 CO2 + 2 5'-Deoxyadenosine + 2 H+ + 2 L-Methionine + 2 Nicotinamide adenine dinucleotide phosphate + Protoporphyrinogen IX + 2 Ferredoxin (reduced form 4:2)  (cytosol)
   Genes: WP_017299267.1

2. Hydroxymethylpyrimidine kinase (CTP)
   4-Amino-5-hydroxymethyl-2-methylpyrimidine + CTP => 4-Amino-2-methyl-5-phosphomethylpyrimidine + CDP + H+  (cytosol)
   Genes: WP_017299097.1

3. Hydroxymethylpyrimidine kinase (UTP)
   4-Amino-5-hydroxymethyl-2-methylpyrimidine + UTP => 4-Amino-2-methyl-5-phosphomethylpyrimidine + H+ + UDP  (cytosol)
   Genes: WP_017299097.1

4. Hydroxymethylpyrimidine kinase (GTP)
   4-Amino-5-hydroxymethyl-2-methylpyrimidine + GTP => 4-Amino-2-methyl-5-phosphomethylpyrimidine + GDP + H+  (cytosol)
   Genes: WP_017299097.1

5. 5,10-methylenetetrahydrofolate reductase (FADH2), EC 1.7.99.5
   Flavin adenine dinucleotide reduced + H+ + 5,10-Methylenetetrahydrofolate => 5-Methyltetrahydrofolate + Flavin adenine dinucleotide oxidized  (cytosol)
   Genes: WP_017297716.1

6. Phosphopantothenate-cysteine ligase, EC 6.3.2.5
   D-4'-Phosphopantothenate + CTP + L-Cysteine => N-((R)-4-Phosphopantothenoyl)-L-cysteine + CDP + H+ + Phosphate  (cytosol)
   Genes: WP_026072714.1

Subsystem: Vitamins and Cofactor Biosynthesis